Organism: Daucus carota
Source: MapMan bin assignment (PLAZA 5.0)

Magnesium dechelatase (4):
DCAR_000893, DCAR_008432, DCAR_014396, DCAR_031492

Pheophytin pheophorbide hydrolase (1):
DCAR_031814

Pheophorbide a oxygenase (1):
DCAR_022680

Red catabolite reductase (1):
DCAR_021441

MapMan bin: Coenzyme metabolism > chlorophyll metabolism > chlorophyll catabolism > PAO-phyllobilin pathway
Identifier: 7.13.2.5
Parent bin: Coenzyme metabolism > chlorophyll metabolism > chlorophyll catabolism
Child terms with annotated genes: Coenzyme metabolism > chlorophyll metabolism > chlorophyll catabolism > PAO-phyllobilin pathway > magnesium dechelatase (SGR) (4); Coenzyme metabolism > chlorophyll metabolism > chlorophyll catabolism > PAO-phyllobilin pathway > pheophytin pheophorbide hydrolase (PPH) (1); Coenzyme metabolism > chlorophyll metabolism > chlorophyll catabolism > PAO-phyllobilin pathway > pheophorbide a oxygenase (PAO) (1); Coenzyme metabolism > chlorophyll metabolism > chlorophyll catabolism > PAO-phyllobilin pathway > red chlorophyll catabolite reductase (RCCR) (1)
